L-threonine degradation via oxydo-reductase pathway in Candidatus Uabimicrobium amorphum

Class: Amino-acid degradation. Proteins placed by automatic annotation (unreviewed entries).

Sub-pathway: glycine from L-threonine
Step 2 of 2: glycine C-acetyltransferase (EC 2.3.1.29). Genes: kbl (UABAM_01455, A0A5S9F368)
  glycine + acetyl-CoA = (2S)-2-amino-3-oxobutanoate + CoA [RHEA:20736]
